S-adenosylmethioninamine biosynthesis in Parasphingopyxis marina

Class: Amine and polyamine biosynthesis. Proteins placed by automatic annotation (unreviewed entries).

Sub-pathway: S-adenosylmethioninamine from S-adenosyl-L-methionine
Step 1 of 1: adenosylmethionine decarboxylase (EC 4.1.1.50). Genes: speD (H6P80_05985, A0A842HXL1)
  S-adenosyl-L-methionine + H(+) = S-adenosyl 3-(methylsulfanyl)propylamine + CO2 [RHEA:15981]
